A KEGG organism pathway
Organism: Xenorhabdus hominickii (Prokaryotes > Bacteria > Enterobacteria > Xenorhabdus)
Derived from the reference map by orthology, which does not show that the pathway is active here.

## Reactions
- L-Tyrosine => L-Tyrosyl-tRNA(Tyr). ATP + L-Tyrosine + tRNA(Tyr) <=> AMP + Diphosphate + L-Tyrosyl-tRNA(Tyr) (R02918, EC 6.1.1.1). Catalysed by tyrosyl-tRNA synthetase: A9255_06680.
- L-Alanine => L-Alanyl-tRNA. ATP + L-Alanine + tRNA(Ala) <=> AMP + Diphosphate + L-Alanyl-tRNA (R03038, EC 6.1.1.7). Catalysed by alanyl-tRNA synthetase: A9255_10265.
- L-Arginine => L-Arginyl-tRNA(Arg). ATP + L-Arginine + tRNA(Arg) <=> AMP + Diphosphate + L-Arginyl-tRNA(Arg) (R03646, EC 6.1.1.19). Catalysed by arginyl-tRNA synthetase: A9255_04375.
- L-Asparagine => L-Asparaginyl-tRNA(Asn). ATP + L-Asparagine + tRNA(Asn) <=> AMP + Diphosphate + L-Asparaginyl-tRNA(Asn) (R03648, EC 6.1.1.22). Catalysed by asparaginyl-tRNA synthetase: A9255_08725.
- L-Cysteine => L-Cysteinyl-tRNA(Cys). ATP + L-Cysteine + tRNA(Cys) <=> AMP + Diphosphate + L-Cysteinyl-tRNA(Cys) (R03650, EC 6.1.1.16). Catalysed by cysteinyl-tRNA synthetase: A9255_19780.
- L-Glutamine => Glutaminyl-tRNA. ATP + L-Glutamine + tRNA(Gln) <=> AMP + Diphosphate + Glutaminyl-tRNA (R03652, EC 6.1.1.18). Catalysed by glutaminyl-tRNA synthetase: A9255_09815.
- Glycine => Glycyl-tRNA(Gly). ATP + Glycine + tRNA(Gly) <=> AMP + Diphosphate + Glycyl-tRNA(Gly) (R03654, EC 6.1.1.14). Catalysed by glycyl-tRNA synthetase alpha chain: A9255_16140; glycyl-tRNA synthetase beta chain: A9255_16145.
- L-Histidine => L-Histidyl-tRNA(His). ATP + L-Histidine + tRNA(His) <=> AMP + Diphosphate + L-Histidyl-tRNA(His) (R03655, EC 6.1.1.21). Catalysed by histidyl-tRNA synthetase: A9255_00995.
- L-Isoleucine => L-Isoleucyl-tRNA(Ile). ATP + L-Isoleucine + tRNA(Ile) <=> AMP + Diphosphate + L-Isoleucyl-tRNA(Ile) (R03656, EC 6.1.1.5). Catalysed by isoleucyl-tRNA synthetase: A9255_12050.
- L-Leucine => L-Leucyl-tRNA. ATP + L-Leucine + tRNA(Leu) <=> AMP + Diphosphate + L-Leucyl-tRNA (R03657, EC 6.1.1.4). Catalysed by leucyl-tRNA synthetase: A9255_09925.
- L-Lysine => L-Lysyl-tRNA. ATP + L-Lysine + tRNA(Lys) <=> AMP + Diphosphate + L-Lysyl-tRNA (R03658, EC 6.1.1.6). Catalysed by lysyl-tRNA synthetase, class I: A9255_15140; lysyl-tRNA synthetase, class II: A9255_10880.
- L-Methionine => L-Methionyl-tRNA. ATP + L-Methionine + tRNA(Met) <=> AMP + Diphosphate + L-Methionyl-tRNA (R03659, EC 6.1.1.10). Catalysed by methionyl-tRNA synthetase: metG (A9255_09120).
- L-Methionyl-tRNA + 10-Formyltetrahydrofolate <=> Tetrahydrofolate + N-Formylmethionyl-tRNA (R03940, EC 2.1.2.9). Catalysed by methionyl-tRNA formyltransferase: A9255_14395.
- L-Phenylalanine => L-Phenylalanyl-tRNA(Phe). ATP + L-Phenylalanine + tRNA(Phe) <=> AMP + Diphosphate + L-Phenylalanyl-tRNA(Phe) (R03660, EC 6.1.1.20). Catalysed by phenylalanyl-tRNA synthetase alpha chain: A9255_06910; phenylalanyl-tRNA synthetase beta chain: A9255_06905.
- L-Proline => L-Prolyl-tRNA(Pro). ATP + L-Proline + tRNA(Pro) <=> AMP + Diphosphate + L-Prolyl-tRNA(Pro) (R03661, EC 6.1.1.15). Catalysed by prolyl-tRNA synthetase: A9255_18380.
- L-Serine => L-Seryl-tRNA(Ser). ATP + L-Serine + tRNA(Ser) <=> AMP + Diphosphate + L-Seryl-tRNA(Ser) (R03662, EC 6.1.1.11). Catalysed by seryl-tRNA synthetase: A9255_08885.
- L-Threonine => L-Threonyl-tRNA(Thr). ATP + L-Threonine + tRNA(Thr) <=> AMP + Diphosphate + L-Threonyl-tRNA(Thr) (R03663, EC 6.1.1.3). Catalysed by threonyl-tRNA synthetase: A9255_06930.
- L-Tryptophan => L-Tryptophanyl-tRNA(Trp). ATP + L-Tryptophan + tRNA(Trp) <=> AMP + Diphosphate + L-Tryptophanyl-tRNA(Trp) (R03664, EC 6.1.1.2). Catalysed by tryptophanyl-tRNA synthetase: A9255_15490.
- L-Valine => L-Valyl-tRNA(Val). ATP + L-Valine + tRNA(Val) <=> AMP + Diphosphate + L-Valyl-tRNA(Val) (R03665, EC 6.1.1.9). Catalysed by valyl-tRNA synthetase: A9255_13355.
- L-Aspartate => L-Aspartyl-tRNA(Asp). tRNA(Asp) + L-Aspartate + ATP <=> L-Aspartyl-tRNA(Asp) + Diphosphate + AMP (R05577, EC 6.1.1.12). Catalysed by aspartyl-tRNA synthetase: A9255_04405.
- L-Glutamate => L-Glutamyl-tRNA(Glu). tRNA(Glu) + L-Glutamate + ATP <=> L-Glutamyl-tRNA(Glu) + Diphosphate + AMP (R05578, EC 6.1.1.17). Catalysed by glutamyl-tRNA synthetase: A9255_01310.
- L-Serine => L-Seryl-tRNA(Sec). ATP + L-Serine + tRNA(Sec) <=> AMP + Diphosphate + L-Seryl-tRNA(Sec) (R08218, EC 6.1.1.11). Catalysed by seryl-tRNA synthetase: A9255_08885.

## Other genes on the map
- A9255_16870: tRNA-Ala [K14218]
- A9255_01315: tRNA-Ala [K14218]
- A9255_18425: tRNA-Ala [K14218]
- A9255_19150: tRNA-Ala [K14218]
- A9255_01320: tRNA-Ala [K14218]
- A9255_14165: tRNA-Arg [K14219]
- A9255_10240: tRNA-Arg [K14219]
- A9255_19795: tRNA-Arg [K14219]
- A9255_01180: tRNA-Arg [K14219]
- A9255_10245: tRNA-Arg [K14219]
- A9255_10250: tRNA-Arg [K14219]
- A9255_01960: tRNA-Asn [K14220]
- A9255_01965: tRNA-Asn [K14220]
- A9255_01970: tRNA-Asn [K14220]
- A9255_01975: tRNA-Asn [K14220]
- A9255_14335: tRNA-Asp [K14221]
- A9255_19165: tRNA-Asp [K14221]
- A9255_20520: tRNA-Asp [K14221]
- A9255_02665: tRNA-Cys [K14222]
- A9255_09870: tRNA-Gln [K14223]
- A9255_09855: tRNA-Gln [K14223]
- A9255_09860: tRNA-Gln [K14223]
- A9255_10130: tRNA-Glu [K14224]
- A9255_14350: tRNA-Glu [K14224]
- A9255_14625: tRNA-Glu [K14224]
- A9255_15440: tRNA-Glu [K14224]
- A9255_13945: tRNA-Gly [K14225]
- A9255_02660: tRNA-Gly [K14225]
- A9255_14575: tRNA-Gly [K14225]
- A9255_13960: tRNA-Gly [K14225]
- A9255_13975: tRNA-Gly [K14225]
- A9255_14160: tRNA-His [K14226]
- A9255_16865: tRNA-Ile [K14227]
- A9255_18420: tRNA-Ile [K14227]
- A9255_19145: tRNA-Ile [K14227]
- A9255_09850: tRNA-Leu [K14228]
- A9255_13665: tRNA-Leu [K14228]
- A9255_02670: tRNA-Leu [K14228]
- A9255_13315: tRNA-Leu [K14228]
- A9255_12195: tRNA-Leu [K14228]
- A9255_12200: tRNA-Leu [K14228]
- A9255_14155: tRNA-Leu [K14228]
- A9255_01280: tRNA-Lys [K14229]
- A9255_01285: tRNA-Lys [K14229]
- A9255_01290: tRNA-Lys [K14229]
- A9255_09490: tRNA-Lys [K14229]
- A9255_09495: tRNA-Lys [K14229]
- A9255_02560: tRNA-Lys [K14229]
- A9255_18110: tRNA-Met [K14230]
- A9255_09845: tRNA-Met [K14230]
- A9255_09865: tRNA-Met [K14230]
- A9255_13660: tRNA-Met [K14230]
- A9255_17800: tRNA-Met [K14230]
- A9255_18105: tRNA-Met [K14230]
- A9255_18115: tRNA-Met [K14230]
- A9255_10560: tRNA-Phe [K14231]
- A9255_00290: tRNA-Phe [K14231]
- A9255_02460: tRNA-Phe [K14231]
- A9255_03065: tRNA-Phe [K14231]
- A9255_04740: tRNA-Phe [K14231]
- A9255_05100: tRNA-Phe [K14231]
- A9255_06115: tRNA-Phe [K14231]
- A9255_07385: tRNA-Phe [K14231]
- A9255_07910: tRNA-Phe [K14231]
- A9255_12300: tRNA-Phe [K14231]
- A9255_19915: tRNA-Phe [K14231]
- A9255_14150: tRNA-Pro [K14232]
- A9255_08210: tRNA-Pro [K14232]
- A9255_16150: tRNA-Pro [K14232]
- A9255_04335: tRNA-Ser [K14233]
- A9255_10255: tRNA-Ser [K14233]
- A9255_08385: tRNA-Ser [K14233]
- A9255_08600: tRNA-Ser [K14233]
- A9255_04340: tRNA-Ser [K14233]
- A9255_14570: tRNA-Thr [K14234]
- A9255_14585: tRNA-Thr [K14234]
- A9255_14610: tRNA-Thr [K14234]
- A9255_08390: tRNA-Thr [K14234]
- A9255_14330: tRNA-Trp [K14235]
- A9255_05875: tRNA-Tyr [K14236]
- A9255_14580: tRNA-Tyr [K14236]
- A9255_06760: tRNA-Val [K14237]
- A9255_06765: tRNA-Val [K14237]
- A9255_01275: tRNA-Val [K14237]
- A9255_01295: tRNA-Val [K14237]
- A9255_01300: tRNA-Val [K14237]
- A9255_01305: tRNA-Val [K14237]

Name of this pathway: Aminoacyl-tRNA biosynthesis - Xenorhabdus hominickii
KEGG pathway xho00970
Class: Genetic Information Processing > Translation
